microRNA family: miR-143-3p (seed GAGAUGA)
Species: Rattus norvegicus
Database: TargetScanHuman 8.0
Description: Members: rno-miR-143-3p UGAGAUGAAGCACUGUAGCUCA
Method: default predictions from seed matches in 3' UTRs; a lower score predicts stronger repression; sites lie in this species' sequence aligned to the human 3' UTR, and genes are matched by the human symbol

Cumulative weighted context++ score -0.4 or lower (19):
Itm2b Reep3 Evx2 Lmo4 Ttpa Nuak2 Tsc22d3 Vapb Ahcyl1 DKFZP779J2370 Sit1 Bnipl Mab21l1 Msi2 Gigyf2 PBOV1 Igfbp5 Tmem121 Tmem41b

Score from -0.4 to -0.2 (77):
Pcmt1, C12orf68, Larp4, USP6, Arhgap26, Tmem33, Maf, Chek2, KIAA1161, Egln1, Add3, Igf2r, Ccn2, Atg2b, Sobp, Scaf8, Hgs, Abhd17b, Mettl23, Brd2, Necap1, Gxylt1, Zfp91, Mcf2, Kras,
Ppp1r27, Ranbp10, Klf5, Far1, Crebzf, Sinhcaf, Map3k7, Gli3, Neil2, Cox17, Phactr4, Tardbp, Phf6, Fam168a, Limk1, Nexmif, Smndc1, Ttll3, Svep1, Slc37a2, Srsf11, Strn3, Tpm3, Kat7, Wwc3,
Rbm24, Otud4, Slc16a2, Marcks, Ube2e3, Csnk1g3, Mapk7, Klf13, Nxf1, St8sia4, Mrtfb, Itgb8, Snx30, Ammecr1, Zscan20, Myo9a, Stox2, Npr3, Cbfb, Rsrc2, Tcf20, Cnnm3, Bmp5, Col1a1, Rnf122,
Tshr, Marchf3

Score weaker than -0.2, or not scored (227):
Akap13, KIAA0141, Kcnc1, Calcoco1, Etv6, Esrrg, Phtf2, Ttyh3, Spry3, Sidt1, Lifr, Mapkapk3, Erbb3, Usp45, Kcnb1, Znfx1, Tert, Abl2, Rer1, Slc2a9, Fam13a, Pdpk1, Has2, Plpp3, Scamp4,
Calm1, Tanc2, Hectd1, Lasp1, Slc35f1, Cdh5, Tapbp, Nrg1, Cbl, Atl2, Usp42, Creld1, Plxna2, Ptpn4, ZNF275, Aldh1l1, Kdm2a, Ago1, Pgk1, Vwa1, Yif1b, Fndc3b, Cpeb2, Rsf1, Ssh3,
Hk2, Cacna1a, Pc, Zfp148, Lrp12, Guf1, Thra, KIAA1429, Sec62, Mrc2, Coro2b, Rmnd5a, Cnnm2, Dnmt3a, Dtnb, Sh3pxd2a, Rnf152, Cbx5, Vash1, Dnaaf19, Habp2, Atp10a, Svil, Bcorl1, Trappc8,
Mex3b, Ctbp2, Abhd17a, Ndufb9, Lancl3, Upf2, Slc35b2, Prkce, Cachd1, Frmd5, Syt3, Mapk4, Fbxo46, Hdac7, Szt2, Wdr37, Psme4, Mboat2, Kcnk10, Oser1, Mllt3, Msl1, Naa25, Adgra2, Sema4f,
Neurl1, Grhl2, Strip1, Pdgfra, Dcakd, Zbtb20, Sorcs1, Camkk2, Snx27, Ash1l, Numb, Psd3, Dnajb1, Nek9, Dlk1, A1cf, Fchsd2, Bsn, Myo6, Asb6, Bcl2l13, Blmh, Ddx6, Nrg2, Pag1,
Colec10, Mogs, Mpped1, Ptbp3, Asap3, Fgf1, Klc2, Tubgcp6, Slc38a9, ZNF395, Myo18a, Kmt2d, Slc1a4, Arhgef40, Vmp1, Ctnnd1, Htr2a, C10orf76, Polr3h, Fscn1, Coa3, Lpar2, Smarcd2, Atp6v1a, Dlg3,
Asxl2, Dst, Enox2, Htr2c, Nova2, Col5a2, Mpst, Itgb1bp1, Rasal2, C6orf62, Uck2, Gfap, ARPC4-TTLL3, Miga2, Bcl2, Phkg2, Gid8, Bbc3, Snd1, Sox5, Zbtb44, Mtarc1, Hspa4l, Mix23, Slc38a2,
Slc35a4, Qki, Ndfip1, Nova1, Sema4d, Ctdspl2, Prpf19, Epor, Chd6, Larp1, Sox6, Kcnh8, Stau2, Slc39a2, Urm1, Pawr, Stmn3, Aldoa, Rab7a, Kcmf1, Slc12a6, Ankfy1, Zfp618, Dynll2, Ptgs2,
Xirp1, Eif5, Bmpr2, Six4, Col5a3, Clasp2, Trps1, Mipol1, Erbb4, Dyrk1b, Svop, Map1b, Itga6, Gabarapl1, Igf1r, Ppm1e, Fosl2, Slc30a1, Olfm2, Exoc6b, Ap2b1, Atp8a2, Tsku, Ino80d, Dip2b,
Gns, Lrrc8b
